Ribosome - Dehalococcoides mccartyi BAV1
KEGG pathway deb03010
Organism: Dehalococcoides mccartyi BAV1 (Prokaryotes > Bacteria > Chloroflexota > Dehalococcoides)
The steps and any description are KEGG's general ones. This genome's genes are matched to them by orthology.
Class: Genetic Information Processing > Translation

## Genes
DehaBAV1_R0032: 16S ribosomal RNA [K01977]
DehaBAV1_R0001: 23S ribosomal RNA [K01980]
DehaBAV1_R0002: 5S ribosomal RNA [K01985]
DehaBAV1_0359: SSU ribosomal protein S2P [K02967]
DehaBAV1_0457: SSU ribosomal protein S3P [K02982]
DehaBAV1_0478: SSU ribosomal protein S4P [K02986]
DehaBAV1_0468: SSU ribosomal protein S5P [K02988]
DehaBAV1_0929: SSU ribosomal protein S6P [K02990]
DehaBAV1_0448: SSU ribosomal protein S7P [K02992]
DehaBAV1_0465: SSU ribosomal protein S8P [K02994]
DehaBAV1_0483: SSU ribosomal protein S9P [K02996]
DehaBAV1_0450: SSU ribosomal protein S10P [K02946]
DehaBAV1_0477: SSU ribosomal protein S11P [K02948]
DehaBAV1_0447: SSU ribosomal protein S12P [K02950]
DehaBAV1_0476: SSU ribosomal protein S13P [K02952]
DehaBAV1_0464: SSU ribosomal protein S14P [K02954]
DehaBAV1_0860: SSU ribosomal protein S15P [K02956]
DehaBAV1_0542: SSU ribosomal protein S16P [K02959]
DehaBAV1_0460: SSU ribosomal protein S17P [K02961]
DehaBAV1_0927: SSU ribosomal protein S18P [K02963]
DehaBAV1_0455: SSU ribosomal protein S19P [K02965]
DehaBAV1_1383: SSU ribosomal protein S20P [K02968]
DehaBAV1_0329: SSU ribosomal protein S21P [K02970]
DehaBAV1_0883: LSU ribosomal protein L1P [K02863]
DehaBAV1_0454: LSU ribosomal protein L2P [K02886]
DehaBAV1_0451: LSU ribosomal protein L3P [K02906]
DehaBAV1_0452: LSU ribosomal protein L4P [K02926]
DehaBAV1_0463: LSU ribosomal protein L5P [K02931]
DehaBAV1_0466: LSU ribosomal protein L6P [K02933]
DehaBAV1_0517: LSU ribosomal protein L9P [K02939]
DehaBAV1_0882: LSU ribosomal protein L10P [K02864]
DehaBAV1_0884: LSU ribosomal protein L11P [K02867]
DehaBAV1_0881: LSU ribosomal protein L12P [K02935]
DehaBAV1_0482: LSU ribosomal protein L13P [K02871]
DehaBAV1_0461: LSU ribosomal protein L14P [K02874]
DehaBAV1_0470: LSU ribosomal protein L15P [K02876]
DehaBAV1_0458: LSU ribosomal protein L16P [K02878]
DehaBAV1_0480: LSU ribosomal protein L17P [K02879]
DehaBAV1_0467: LSU ribosomal protein L18P [K02881]
DehaBAV1_0317: LSU ribosomal protein L19P [K02884]
DehaBAV1_0678: LSU ribosomal protein L20P [K02887]
DehaBAV1_1136: LSU ribosomal protein L21P [K02888]
DehaBAV1_0456: LSU ribosomal protein L22P [K02890]
DehaBAV1_0453: LSU ribosomal protein L23P [K02892]
DehaBAV1_0462: LSU ribosomal protein L24P [K02895]
DehaBAV1_1255: LSU ribosomal protein L25P [K02897]
DehaBAV1_1137: LSU ribosomal protein L27P [K02899]
DehaBAV1_1073: LSU ribosomal protein L28P [K02902]
DehaBAV1_0459: LSU ribosomal protein L29P [K02904]
DehaBAV1_0469: LSU ribosomal protein L30P [K02907]
DehaBAV1_1138: LSU ribosomal protein L31P [K02909]
DehaBAV1_1086: LSU ribosomal protein L32P [K02911]
DehaBAV1_0887: LSU ribosomal protein L33P [K02913]
DehaBAV1_0926: LSU ribosomal protein L34P [K02914]
DehaBAV1_0679: LSU ribosomal protein L35P [K02916]
DehaBAV1_0475: LSU ribosomal protein L36P [K02919]
